DLX3: predicted functional interactions
Reactome functional interaction network. Organism: Homo sapiens.

DLX3 has a predicted functional interaction (classifier score) with HOXB6 (0.89), HOXD10 (0.89), HOXD4 (0.90), POU4F2 (0.89).